MapMan bin: Protein homeostasis > ubiquitin-proteasome system > ubiquitin-fold protein conjugation > URM conjugation > ubiquitin-fold protein (URM1)
Species: Brassica napus
Database: MapMan bin assignment (PLAZA 5.0)
Identifier: 19.2.2.7.1
Parent bin: Protein homeostasis > ubiquitin-proteasome system > ubiquitin-fold protein conjugation > URM conjugation

Genes assigned to this bin (3):
- A03p25320
- A04p33960
- C03p30210
